Cysteine and methionine metabolism - Thalassospira xiamenensis
KEGG pathway txi00270
Organism: Thalassospira xiamenensis (Prokaryotes > Bacteria > Alphaproteobacteria > Thalassospira)
The steps and any description are KEGG's general ones. This genome's genes are matched to them by orthology.
Class: Metabolism > Amino acid metabolism

[Methionine biosynthesis, aspartate => homoserine => methionine (module M00017, complete in this genome)]
1. L-Aspartate => 4-Phospho-L-aspartate. ATP + L-Aspartate <=> ADP + 4-Phospho-L-aspartate (R00480, EC 2.7.2.4). Catalysed by aspartate kinase: TH3_14795, TH3_09860.
2. 4-Phospho-L-aspartate => L-Aspartate 4-semialdehyde. L-Aspartate 4-semialdehyde + Orthophosphate + NADP+ <=> 4-Phospho-L-aspartate + NADPH + H+ (R02291, EC 1.2.1.11). Catalysed by aspartate-semialdehyde dehydrogenase: TH3_00655, TH3_01635.
3. L-Aspartate 4-semialdehyde <=> L-Homoserine. L-Homoserine + NAD+ <=> L-Aspartate 4-semialdehyde + NADH + H+ (R01773, EC 1.1.1.3). Catalysed by homoserine dehydrogenase: TH3_08040. Alternatively: L-Homoserine + NADP+ <=> L-Aspartate 4-semialdehyde + NADPH + H+ (R01775, EC 1.1.1.3). Catalysed by homoserine dehydrogenase: TH3_08040.
4. L-Homoserine <=> O-Succinyl-L-homoserine. Succinyl-CoA + L-Homoserine <=> CoA + O-Succinyl-L-homoserine (R01777, EC 2.3.1.46). Catalysed by homoserine O-acetyltransferase/O-succinyltransferase: metX (TH3_17780).
5. O-Succinyl-L-homoserine => L-Cystathionine. O-Succinyl-L-homoserine + L-Cysteine <=> L-Cystathionine + Succinate (R03260, EC 2.5.1.48). Catalysed by cystathionine gamma-synthase: TH3_08155.
6. From the product of step 3: L-Homoserine => O-Phospho-L-homoserine. Reaction R01771. No gene is listed for this step.
7. O-Phospho-L-homoserine => L-Cystathionine. Reaction R13363. No gene is listed for this step.
8. L-Cystathionine => L-Homocysteine. L-Cystathionine + H2O <=> L-Homocysteine + Ammonia + Pyruvate (R01286, EC 4.4.1.13). Catalysed by cysteine-S-conjugate beta-lyase: TH3_08350.
9. L-Homocysteine => L-Methionine. 5-Methyltetrahydrofolate + L-Homocysteine <=> Tetrahydrofolate + L-Methionine (R00946, EC 2.1.1.13). Catalysed by 5-methyltetrahydrofolate--homocysteine methyltransferase: TH3_16035, TH3_16040.

[Cysteine biosynthesis, serine => cysteine (module M00021, complete in this genome)]
1. L-Serine <=> O-Acetyl-L-serine. L-Serine + Acetyl-CoA <=> O-Acetyl-L-serine + CoA (R00586, EC 2.3.1.30). Catalysed by serine O-acetyltransferase: TH3_11845.
2. O-Acetyl-L-serine + Hydrogen sulfide => L-Cysteine. O-Acetyl-L-serine + Hydrogen sulfide <=> L-Cysteine + Acetate (R00897, EC 2.5.1.47). Catalysed by cysteine synthase: TH3_08450, TH3_12440, TH3_20295.

[Methionine degradation (module M00035, partly present)]
1. L-Methionine => S-Adenosyl-L-methionine. Orthophosphate + Diphosphate + S-Adenosyl-L-methionine <=> ATP + L-Methionine + H2O (R00177, EC 2.5.1.6). Catalysed by S-adenosylmethionine synthetase: TH3_20420.
2. S-Adenosyl-L-methionine => S-Adenosyl-L-homocysteine. S-Adenosyl-L-methionine + DNA cytosine <=> S-Adenosyl-L-homocysteine + 5-Methylcytosine in DNA (R04858, EC 2.1.1.37). Catalysed by DNA (cytosine-5)-methyltransferase 1: TH3_21848.
3. S-Adenosyl-L-homocysteine => L-Homocysteine. S-Adenosyl-L-homocysteine + H2O <=> Adenosine + L-Homocysteine (R00192, EC 3.13.2.1). Catalysed by adenosylhomocysteinase: TH3_17615, TH3_00360.
4. L-Serine + L-Homocysteine => L-Cystathionine. Reaction R01290. No gene is listed for this step.

[Further reactions]
* 5'-Methylthioadenosine => 5-Methylthio-D-ribose. 5'-Methylthioadenosine + H2O <=> Adenine + 5-Methylthio-D-ribose (R01401, EC 3.2.2.9). Catalysed by adenosylhomocysteine nucleosidase: TH3_19565.
* 5'-Methylthioadenosine => S-Methyl-5-thio-D-ribose 1-phosphate. 5'-Methylthioadenosine + Orthophosphate <=> Adenine + S-Methyl-5-thio-D-ribose 1-phosphate (R01402, EC 2.4.2.28). Catalysed by purine-nucleoside/S-methyl-5'-thioadenosine phosphorylase / adenosine deaminase: TH3_16545.
* S-Adenosyl-L-homocysteine => S-Ribosyl-L-homocysteine. S-Adenosyl-L-homocysteine + H2O <=> S-Ribosyl-L-homocysteine + Adenine (R00194, EC 3.2.2.9). Catalysed by adenosylhomocysteine nucleosidase: TH3_19565.
* L-Methionine => Methanethiol. L-Methionine + H2O <=> Methanethiol + Ammonia + 2-Oxobutanoate (R00654, EC 4.4.1.11). Catalysed by methionine-gamma-lyase: TH3_18170.
* Methanethiol => L-Methionine. O-Acetyl-L-homoserine + Methanethiol <=> L-Methionine + Acetate (R00651, EC 2.5.1.49). Catalysed by O-acetylhomoserine (thiol)-lyase: TH3_10085.
* L-Homoserine => O-Acetyl-L-homoserine. Acetyl-CoA + L-Homoserine <=> CoA + O-Acetyl-L-homoserine (R01776, EC 2.3.1.31). Catalysed by homoserine O-acetyltransferase/O-succinyltransferase: metX.
* O-Acetyl-L-homoserine => L-Homocysteine. O-Acetyl-L-homoserine + Hydrogen sulfide <=> L-Homocysteine + Acetate (R01287, EC 2.5.1.49). Catalysed by O-acetylhomoserine (thiol)-lyase: TH3_10085.
* O-Acetyl-L-homoserine => L-Homocysteine. O-Acetyl-L-homoserine + Thiosulfate + Thioredoxin + H+ <=> L-Homocysteine + Sulfite + Thioredoxin disulfide + Acetate (R02026). Catalysed by cystathionine gamma-synthase: TH3_08155; O-acetylhomoserine (thiol)-lyase: TH3_10085.
* O-Acetyl-L-homoserine => L-Cystathionine. O-Acetyl-L-homoserine + L-Cysteine <=> L-Cystathionine + Acetate (R03217, EC 2.5.1.48). Catalysed by cystathionine gamma-synthase: TH3_08155.
* O-Succinyl-L-homoserine => 2-Oxobutanoate. O-Succinyl-L-homoserine + H2O <=> 2-Oxobutanoate + Succinate + Ammonia (R00999, EC 2.5.1.48). Catalysed by cystathionine gamma-synthase: TH3_08155.
* 2-Oxobutanoate <=> (S)-2-Aminobutanoate. (S)-2-Aminobutanoate + 2-Oxoglutarate <=> 2-Oxobutanoate + L-Glutamate (R10991, EC 2.6.1.42). Catalysed by branched-chain amino acid aminotransferase: TH3_04650, TH3_16630, TH3_09435.
* (S)-2-Aminobutanoate => gamma-L-Glutamyl-L-2-aminobutyrate. ATP + L-Glutamate + (S)-2-Aminobutanoate <=> ADP + Orthophosphate + gamma-L-Glutamyl-L-2-aminobutyrate (R10993, EC 6.3.2.2). Catalysed by glutamate---cysteine ligase: TH3_03170.
* gamma-L-Glutamyl-L-2-aminobutyrate => Ophthalmate. ATP + gamma-L-Glutamyl-L-2-aminobutyrate + Glycine <=> ADP + Orthophosphate + Ophthalmate (R10994, EC 6.3.2.3). Catalysed by glutathione synthase: TH3_20120.
* O-Succinyl-L-homoserine => L-Homocysteine. O-Succinyl-L-homoserine + Hydrogen sulfide <=> L-Homocysteine + Succinate (R01288, EC 2.5.1.48, 2.5.1.-). Catalysed by cystathionine gamma-synthase: TH3_08155; O-succinylhomoserine sulfhydrylase: TH3_00705.
* L-Cysteine <=> Pyruvate. L-Cysteine + H2O <=> Hydrogen sulfide + Pyruvate + Ammonia (R00782, EC 4.4.1.13). Catalysed by cysteine-S-conjugate beta-lyase: TH3_08350.
* 3-Sulfino-L-alanine => 3-Sulfinylpyruvate. 3-Sulfino-L-alanine + 2-Oxoglutarate <=> 3-Sulfinylpyruvate + L-Glutamate (R02619, EC 2.6.1.1). Catalysed by aspartate aminotransferase: TH3_16445.
* Mercaptopyruvate => 3-Mercaptolactate. 3-Mercaptolactate + NAD+ <=> Mercaptopyruvate + NADH + H+ (R03104, EC 1.1.1.27). Catalysed by L-lactate dehydrogenase: TH3_01010.
* Mercaptopyruvate => Pyruvate. Mercaptopyruvate + Thioredoxin <=> Hydrogen sulfide + Pyruvate + Thioredoxin disulfide (R03105, EC 2.8.1.2). Catalysed by thiosulfate/3-mercaptopyruvate sulfurtransferase: TH3_05130, TH3_08375.
* L-Cysteine <=> Mercaptopyruvate. L-Cysteine + 2-Oxoglutarate <=> Mercaptopyruvate + Glutamate (R00896, EC 2.6.1.1). Catalysed by aspartate aminotransferase: TH3_16445.
* L-Cysteate <=> 3-Sulfopyruvate. L-Cysteate + 2-Oxoglutarate <=> 3-Sulfopyruvate + L-Glutamate (R02433, EC 2.6.1.1). Catalysed by aspartate aminotransferase: TH3_16445.
* L-Cystine => Thiocysteine. L-Cystine + H2O <=> Pyruvate + Ammonia + Thiocysteine (R02408, EC 4.4.1.13). Catalysed by cysteine-S-conjugate beta-lyase: TH3_08350.
* L-Serine => Dehydroalanine. L-Serine <=> Dehydroalanine + H2O (R00590, EC 4.3.1.17). Catalysed by L-serine dehydratase: TH3_01840, TH3_10830.
* O-Phospho-L-serine <=> 3-Phosphonooxypyruvate. O-Phospho-L-serine + 2-Oxoglutarate <=> 3-Phosphonooxypyruvate + L-Glutamate (R04173, EC 2.6.1.52). Catalysed by phosphoserine aminotransferase: TH3_08605.
* 3-Phosphonooxypyruvate <=> 3-Phospho-D-glycerate. 3-Phospho-D-glycerate + NAD+ <=> 3-Phosphonooxypyruvate + NADH + H+ (R01513, EC 1.1.1.95). Catalysed by D-3-phosphoglycerate dehydrogenase / 2-oxoglutarate reductase: TH3_11730, TH3_12015.
* O-Phospho-L-serine => L-Cysteine. O-Phospho-L-serine + Hydrogen sulfide <=> L-Cysteine + Orthophosphate (R07274, EC 2.5.1.47). Catalysed by cysteine synthase: TH3_08450, TH3_12440, TH3_20295.
* 1-Aminocyclopropane-1-carboxylate => 2-Oxobutanoate. 1-Aminocyclopropane-1-carboxylate + H2O <=> 2-Oxobutanoate + Ammonia (R00997, EC 3.5.99.7). Catalysed by 1-aminocyclopropane-1-carboxylate deaminase: TH3_03390.
* L-Methionine S-oxide => L-Methionine. L-Methionine + Thioredoxin disulfide + H2O <=> L-Methionine S-oxide + Thioredoxin (R02025, EC 1.8.4.14). Catalysed by L-methionine (R)-S-oxide reductase: TH3_09695.
* (2R)-3-Sulfolactate <=> 3-Sulfopyruvate. (2R)-3-Sulfolactate + NAD+ <=> 3-Sulfopyruvate + NADH + H+ (R07136, EC 1.1.1.37). Catalysed by malate dehydrogenase: TH3_01305.
* (2R)-3-Sulfolactate <=> 3-Sulfopyruvate. (2R)-3-Sulfolactate + NADP+ <=> 3-Sulfopyruvate + NADPH + H+ (R07137, EC 1.1.1.338). Catalysed by (2R)-3-sulfolactate dehydrogenase (NADP+): TH3_01035.

[Modules complete in this genome]
* Cysteine biosynthesis, serine => cysteine (M00021)
* Methionine biosynthesis, aspartate => homoserine => methionine (M00017)
